A KEGG organism pathway
Organism: Suicoccus acidiformans (Prokaryotes > Bacteria > Bacilli > Suicoccus)
Genes are placed on KEGG's reference pathway by orthology. The organism may not use every step.

[Reactions]
di-trans,poly-cis-Undecaprenyl diphosphate => di-trans,poly-cis-Undecaprenyl phosphate. di-trans,poly-cis-Undecaprenyl diphosphate + H2O <=> di-trans,poly-cis-Undecaprenyl phosphate + Orthophosphate (R05627, EC 3.6.1.27). Catalysed by undecaprenyl-diphosphatase: CL176_08285.
UDP-N-acetyl-D-glucosamine + di-trans,poly-cis-Undecaprenyl phosphate => N-Acetyl-alpha-D-glucosaminyl-diphospho-ditrans,octacis-undecaprenol. UDP-N-acetyl-D-glucosamine + di-trans,poly-cis-Undecaprenyl phosphate <=> N-Acetyl-alpha-D-glucosaminyl-diphospho-ditrans,octacis-undecaprenol + UMP (R12859, EC 2.7.8.33). Catalysed by UDP-GlcNAc:undecaprenyl-phosphate/decaprenyl-phosphate GlcNAc-1-phosphate transferase: CL176_11580.
UDP-N-acetyl-alpha-D-glucosamine => UDP-2-acetamido-4-dehydro-2,6-dideoxyglucose. UDP-N-acetyl-alpha-D-glucosamine <=> UDP-2-acetamido-4-dehydro-2,6-dideoxyglucose + H2O (R10266, EC 4.2.1.135). Catalysed by UDP-N-acetylglucosamine 4,6-dehydratase: CL176_04360.
UDP-D-glucose + 1,2-Diacyl-sn-glycerol => alpha-Glc-DAG. UDP-D-glucose + 1,2-Diacyl-sn-glycerol <=> UDP + alpha-Glc-DAG (R12902, EC 2.4.1.337). Catalysed by 1,2-diacylglycerol 3-alpha-glucosyltransferase: CL176_06155.

[Other genes on the map]
CL176_01690: hypothetical protein [K01005; EC 2.7.8.-]
CL176_00955: hypothetical protein [K01005; EC 2.7.8.-]
CL176_01685: hypothetical protein [K01005; EC 2.7.8.-]
CL176_06675: hypothetical protein

Name of this pathway: Teichoic acid biosynthesis - Suicoccus acidiformans
KEGG pathway abae00552
Class: Metabolism > Glycan biosynthesis and metabolism
